Spermine biosynthesis

Organism: Arabidopsis halleri
Source: Plant Reactome R-AHA-1119317; GO: spermine biosynthetic process (GO:0006597)

Inferred computationally, by protein orthology, from the curated rice pathway; names of forms and residue numbers follow that pathway's proteins.

Parent pathway: Amine and polyamine biosynthesis

Steps:

Step 1: Spermine synthase
Inputs: dc-AdoMet + SPM
Outputs: 5'-methylthioadenosine + SPN
Compartment: cytosol
Enzyme or catalyst: g23011, spermine synthase activity (EC 2.5.1.22)
Where:
  dc-AdoMet = S-adenosylmethioninaminium
  SPM = spermidine(3+)
  5'-methylthioadenosine = 5'-S-methyl-5'-thioadenosine
  SPN = spermine(4+)

Members (1): g23011